Tetrahydrofolate interconversion in Halorubrum kocurii JCM 14978

Class: One-carbon metabolism. Proteins placed by automatic annotation (unreviewed entries).

Member: glycine hydroxymethyltransferase (EC 2.1.2.1). Genes: glyA (C468_05708, M0P5M1)
  (6R)-5,10-methylene-5,6,7,8-tetrahydrofolate + glycine + H2O = (6S)-5,6,7,8-tetrahydrofolate + L-serine [RHEA:15481]
Member: formate--tetrahydrofolate ligase (EC 6.3.4.3). Genes: fhs (C468_14652, M0NPD5)
  (6S)-5,6,7,8-tetrahydrofolate + formate + ATP = (6R)-10-formyltetrahydrofolate + ADP + phosphate [RHEA:20221]
Member: methylenetetrahydrofolate dehydrogenase (NADP(+)) (EC 1.5.1.5); methenyltetrahydrofolate cyclohydrolase (EC 3.5.4.9). Genes: folD (C468_09046, M0P4B2)
  (6R)-5,10-methylene-5,6,7,8-tetrahydrofolate + NADP(+) = (6R)-5,10-methenyltetrahydrofolate + NADPH [RHEA:22812]
  (6R)-5,10-methenyltetrahydrofolate + H2O = (6R)-10-formyltetrahydrofolate + H(+) [RHEA:23700]
Other members. Genes: C468_00965 (M0PJ61)
